Organism: Vanilla planifolia
Source: MapMan bin assignment (PLAZA 5.0)

Genes assigned to this bin (3):
- HPP92_002410
- HPP92_002436
- HPP92_012994

MapMan bin: Protein biosynthesis > ribosome biogenesis > rRNA biosynthesis > post-transcriptional rRNA modification > methylation > C/D small nucleolar ribonucleoprotein (snoRNP) rRNA methylation complex > methyltransferase component Nop1/fibrillarin
Identifier: 17.1.1.2.1.5.1
Parent bin: Protein biosynthesis > ribosome biogenesis > rRNA biosynthesis > post-transcriptional rRNA modification > methylation > C/D small nucleolar ribonucleoprotein (snoRNP) rRNA methylation complex
